Organism: Microbacterium ginsengisoli. Proteins placed by automatic annotation (unreviewed entries).

Sub-pathway: sn-glycerol 3-phosphate from glycerol
Step 1 of 1: glycerol kinase (EC 2.7.1.30). Genes: glpK (RR49_01514, A0A0F0LW20)
  glycerol + ATP = sn-glycerol 3-phosphate + ADP + H(+) [RHEA:21644]

Pathway: glycerol degradation via glycerol kinase pathway (polyol metabolism) in Microbacterium ginsengisoli.
